L-phenylalanine biosynthesis in Moraxella caprae

Class: Amino-acid biosynthesis. Proteins placed by automatic annotation (unreviewed entries).

Sub-pathway: phenylpyruvate from prephenate
Step 1 of 1: prephenate dehydratase (EC 4.2.1.51); chorismate mutase (EC 5.4.99.5). Genes: pheA (NCTC12877_02442, A0A378R277)
  prephenate + H(+) = 3-phenylpyruvate + CO2 + H2O [RHEA:21648]
  chorismate = prephenate [RHEA:13897]
